# T cell receptor signaling pathway - Dasypus novemcinctus (nine-banded armadillo)
KEGG pathway dnm04660
Organism: Dasypus novemcinctus (nine-banded armadillo) (Eukaryotes > Animals > Mammals > other Eutheria)
Projected from a reference pathway through KEGG orthologs, so not all of it need apply to this organism.
Class: Organismal Systems > Immune system

Activation of T lymphocytes is a key event for an efficient response of the immune system. It requires the involvement of the T-cell receptor (TCR) as well as costimulatory molecules such as CD28. Engagement of these receptors through the interaction with a foreign antigen associated with major histocompatibility complex molecules and CD28 counter-receptors B7.1/B7.2, respectively, results in a series of signaling cascades. These cascades comprise an array of protein-tyrosine kinases, phosphatases, GTP-binding proteins and adaptor proteins that regulate generic and specialised functions, leading to T-cell proliferation, cytokine production and differentiation into effector cells.

[Interactions and regulation (reference wiring, genes placed by orthology)]
* PTPRC activates LCK and FYN by dephosphorylation.
* FYN activates LCK and ZAP70 by phosphorylation.
* LCK activates ZAP70 by phosphorylation.
* ZAP70 binds CD247 and DLG1.
* ZAP70 activates MAPK14 group (MAPK14, MAPK13, MAPK12, MAPK11), LAT and LCP2 by phosphorylation.
* CD247 binds FYN (phosphorylation).
* DLG1 binds MAPK14 group.
* MAPK14 group indirectly activates NFATC2/NFATC1/NFATC3.
* NFATC2/NFATC1/NFATC3 induces expression of IL2, IL4, IL5, IL10, IFNG, CSF2, TNF and CDK4.
* LAT binds GRAP2.
* GRAP2 binds LCP2.
* CD4/CD8A/CD8B binds LCK.
* CD3E binds FYN (phosphorylation).
* CBLB inhibits LCK and FYN by ubiquitination.
* CBLB inhibits ZAP70 by ubiquitination.
* NCK1/NCK2 binds LCP2.
* NCK1/NCK2 activates PAK1 group (PAK1, PAK2, PAK3, PAK4, PAK5, PAK6) by phosphorylation.
* GRB2 binds LAT.
* GRB2 activates SOS2.
* SOS2 activates RASGRP1.
* RASGRP1 activates HRAS group (HRAS, KRAS, NRAS, 101414240 [NRAS]).
* HRAS group acts indirectly on FOS/JUN.
* HRAS group activates RAF1.
* RAF1 activates MAP2K1/MAP2K2 by phosphorylation.
* MAP2K1/MAP2K2 activates MAPK1/MAPK3 by phosphorylation.
* MAPK1/MAPK3 activates FOS/JUN by phosphorylation.
* FOS/JUN induces expression of IL2, IL4, IL5, IL10, IFNG, CSF2, TNF and CDK4.
* ITK/TEC binds LCP2.
* ITK/TEC activates VAV2/VAV1/VAV3 and PLCG1 by phosphorylation.
* VAV2/VAV1/VAV3 binds LCP2.
* VAV2/VAV1/VAV3 activates CDC42/RHOA/101443396 [RHOA].
* PLCG1 binds LCP2 and LAT.
* PLCG1 is linked to PRKCQ and RASGRP1 via Diacylglycerol.
* PLCG1 activates D-myo-Inositol 1,4,5-trisphosphate.
* PRKCQ activates MAP3K7.
* PRKCQ activates CARD11 by phosphorylation.
* MAP3K7 activates IKBKB by phosphorylation.
* IKBKB phosphorylates NFKBIB/NFKBIA.
* NFKBIB/NFKBIA dissociates from NFKB1/RELA.
* NFKB1/RELA induces expression of IL2, IL4, IL5, IL10, IFNG, CSF2, TNF and CDK4.
* Calcium cation activates PPP3CB group (PPP3CB, PPP3CC, PPP3CA, PPP3R2).
* PPP3CB group activates NFATC2/NFATC1/NFATC3 by dephosphorylation.
* PTPN6/PTPN11 binds PDCD1 and CTLA4.
* PTPN6/PTPN11 inhibits ZAP70, CD247 and PIK3CA group (PIK3CA, PIK3CD, PIK3CB, PIK3R3, PIK3R1, PIK3R2) by dephosphorylation.
* PDCD1 activates PPP2CB group (PPP2CB, PPP2CA, PPP2R1B, PPP2R1A, PPP2R2C, PPP2R2B, PPP2R2D, PPP2R2A, PPP2R3A, PPP2R3C, PPP2R5D, PPP2R5E, PPP2R5B, PPP2R5A, PPP2R5C, 101438696 [PPP2R3]).
* PPP2CB group inhibits AKT2/AKT3/AKT1 by dephosphorylation.
* AKT2/AKT3/AKT1 inhibits GSK3B by phosphorylation.
* AKT2/AKT3/AKT1 activates MAP3K8 by phosphorylation.
* MAP3K8 activates MAP3K14 by phosphorylation.
* MAP3K14 activates the complex of IKBKB + IKBKG + CHUK by phosphorylation.
* GSK3B inhibits NFATC2/NFATC1/NFATC3 by phosphorylation.
* PIK3CA group is linked to AKT2/AKT3/AKT1 via Phosphatidylinositol-3,4,5-trisphosphate.
* PIK3CA group is linked to PDPK1 (relation type not given).
* PDPK1 activates AKT2/AKT3/AKT1 by phosphorylation.
* BCL10/101411079 [BCL10] binds MAP3K7.
* The complex of MALT1 + BCL10/101411079 [BCL10] + CARD11 activates IKBKG by ubiquitination.
* MAP2K7 activates MAP3K7 and MAPK9/MAPK10/MAPK8 by phosphorylation.
* MAPK9/MAPK10/MAPK8 activates FOS/JUN by phosphorylation.
* ICOS activates CD40LG and PIK3CA group.
* CD28 activates GRB2 and PIK3CA group.

[Genes]
* CD3D (101413471): T-cell surface glycoprotein CD3 delta chain [K06450]
* CD3E (101421796): T-cell surface glycoprotein CD3 epsilon chain [K06451]
* CD3G (101412450): T-cell surface glycoprotein CD3 gamma chain isoform X1 [K06452]
* CD247 (101425248): T-cell surface glycoprotein CD3 zeta chain isoform X1 [K06453]
* CD4 (101411381): T-cell surface glycoprotein CD4 isoform X1 [K06454]
* CD8A (101423203): T-cell surface glycoprotein CD8 alpha chain [K06458]
* CD8B (101421485): T-cell surface glycoprotein CD8 beta chain [K06459]
* PTPRC (101447100): receptor-type tyrosine-protein phosphatase C [K06478; EC 3.1.3.48]
* LCK (101445129): tyrosine-protein kinase Lck [K05856; EC 2.7.10.2]
* FYN (101414233): tyrosine-protein kinase Fyn isoform X1 [K05703; EC 2.7.10.2]
* ZAP70 (101423099): tyrosine-protein kinase ZAP-70 [K07360; EC 2.7.10.2]
* LCP2 (101429344): lymphocyte cytosolic protein 2 isoform X2 [K07361]
* LAT (101417876): linker for activation of T-cells family member 1 [K07362]
* ITK (101440230): tyrosine-protein kinase ITK/TSK [K07363; EC 2.7.10.2]
* TEC (101411994): tyrosine-protein kinase Tec isoform X2 [K07364; EC 2.7.10.2]
* NCK1 (101417438): cytoplasmic protein NCK1 isoform X1 [K07365]
* NCK2 (101441599): cytoplasmic protein NCK2 [K19862]
* VAV2 (101446965): guanine nucleotide exchange factor VAV2 isoform X1 [K05730]
* VAV1 (101416459): proto-oncogene vav isoform X1 [K05730]
* VAV3 (101429660): guanine nucleotide exchange factor VAV3 [K05730]
* GRAP2 (101446575): GRB2-related adapter protein 2 isoform X1 [K07366]
* GRB2 (101422156): growth factor receptor-bound protein 2 [K04364]
* PAK1 (101435652): serine/threonine-protein kinase PAK 1 [K04409; EC 2.7.11.1]
* PAK2 (101441490): serine/threonine-protein kinase PAK 2 [K04410; EC 2.7.11.1]
* PAK3 (101433054): serine/threonine-protein kinase PAK 3 isoform X1 [K05733; EC 2.7.11.1]
* PAK4 (101436341): serine/threonine-protein kinase PAK 4 [K05734; EC 2.7.11.1]
* PAK5 (101418095): serine/threonine-protein kinase PAK 5 [K05736; EC 2.7.11.1]
* PAK6 (101431717): p21-activated kinase 6 [K05735; EC 2.7.11.1]
* 101443396: transforming protein RhoA-like isoform X1 [K04513]
* RHOA (101413434): transforming protein RhoA [K04513]
* CDC42 (101421534): cell division control protein 42 homolog isoform X1 [K04393]
* DLG1 (101446715): disks large homolog 1 isoform X7 [K12076]
* MAPK14 (101425795): mitogen-activated protein kinase 14 isoform X1 [K04441; EC 2.7.11.24]
* MAPK13 (101426841): mitogen-activated protein kinase 13 isoform X2 [K04441; EC 2.7.11.24]
* MAPK12 (101415496): mitogen-activated protein kinase 12 isoform X2 [K04441; EC 2.7.11.24]
* MAPK11 (101416217): mitogen-activated protein kinase 11 isoform X1 [K04441; EC 2.7.11.24]
* PLCG1 (101411498): 1-phosphatidylinositol 4,5-bisphosphate phosphodiesterase gamma-1 [K01116; EC 3.1.4.11]
* PPP3CB (101435854): serine/threonine-protein phosphatase 2B catalytic subunit beta isoform isoform X1 [K04348; EC 3.1.3.16]
* PPP3CC (101420075): LOW QUALITY PROTEIN: serine/threonine-protein phosphatase 2B catalytic subunit gamma isoform [K04348; EC 3.1.3.16]
* PPP3CA (101427629): serine/threonine-protein phosphatase 2B catalytic subunit alpha isoform isoform X1 [K04348; EC 3.1.3.16]
* PPP3R2 (101440970): calcineurin subunit B type 2 [K06268]
* NFATC1 (101427882): LOW QUALITY PROTEIN: nuclear factor of activated T-cells, cytoplasmic 1 [K04446]
* NFATC2 (101417008): nuclear factor of activated T-cells, cytoplasmic 2 isoform X1 [K17332]
* NFATC3 (101424450): nuclear factor of activated T-cells, cytoplasmic 3 isoform X2 [K17333]
* SOS2 (101433544): son of sevenless homolog 2 [K03099]
* RASGRP1 (101441784): RAS guanyl-releasing protein 1 isoform X1 [K04350]
* HRAS (101419480): GTPase HRas isoform X1 [K02833]
* KRAS (101412233): GTPase KRas isoform X4 [K07827]
* NRAS (101430817): GTPase NRas [K07828]
* 101414240: LOW QUALITY PROTEIN: GTPase NRas-like [K07828]
* RAF1 (101421211): RAF proto-oncogene serine/threonine-protein kinase isoform X1 [K04366; EC 2.7.11.1]
* MAP2K1 (101435268): dual specificity mitogen-activated protein kinase kinase 1 isoform X1 [K04368; EC 2.7.12.2]
* MAP2K2 (101420546): mitogen-activated protein kinase kinase 2 [K04369; EC 2.7.12.2]
* MAPK1 (101430570): mitogen-activated protein kinase 1 [K04371; EC 2.7.11.24]
* MAPK3 (101435742): mitogen-activated protein kinase 3 [K04371; EC 2.7.11.24]
* FOS (101431782): proto-oncogene c-Fos [K04379]
* JUN (101412001): transcription factor AP-1 [K04448]
* PRKCQ (101410614): protein kinase C theta type [K18052; EC 2.7.11.13]
* CARD11 (101431496): LOW QUALITY PROTEIN: caspase recruitment domain-containing protein 11 [K07367]
* BCL10 (101419972): B-cell lymphoma/leukemia 10 [K07368]
* 101411079: B-cell CLL/lymphoma 10 [K07368]
* MALT1 (101447280): mucosa-associated lymphoid tissue lymphoma translocation protein 1 isoform X1 [K07369; EC 3.4.22.-]
* MAP3K7 (101416090): mitogen-activated protein kinase kinase kinase 7 isoform X1 [K04427; EC 2.7.11.25]
* MAP2K7 (101420451): dual specificity mitogen-activated protein kinase kinase 7 isoform X1 [K04431; EC 2.7.12.2]
* MAPK9 (101423710): mitogen-activated protein kinase 9 [K04440; EC 2.7.11.24]
* MAPK10 (101416102): mitogen-activated protein kinase 10 isoform X1 [K04440; EC 2.7.11.24]
* MAPK8 (101421932): mitogen-activated protein kinase 8 isoform X1 [K04440; EC 2.7.11.24]
* CHUK (101429772): inhibitor of nuclear factor kappa-B kinase subunit alpha isoform X1 [K04467; EC 2.7.11.10]
* IKBKB (101411204): inhibitor of nuclear factor kappa-B kinase subunit beta isoform X1 [K07209; EC 2.7.11.10]
* IKBKG (101439489): NF-kappa-B essential modulator isoform X1 [K07210]
* NFKB1 (101437556): LOW QUALITY PROTEIN: nuclear factor NF-kappa-B p105 subunit [K02580]
* RELA (101417885): transcription factor p65 [K04735]
* NFKBIA (101412730): LOW QUALITY PROTEIN: NF-kappa-B inhibitor alpha [K04734]
* NFKBIB (101425701): NF-kappa-B inhibitor beta [K02581]
* CD28 (101415501): T-cell-specific surface glycoprotein CD28 [K06470]
* ICOS (101416651): inducible T-cell costimulator [K06713]
* CD40LG (101426835): CD40 ligand [K03161]
* PIK3R3 (101423744): phosphatidylinositol 3-kinase regulatory subunit gamma [K02649]
* PIK3R1 (101435351): phosphatidylinositol 3-kinase regulatory subunit alpha isoform X1 [K02649]
* PIK3R2 (101433347): phosphatidylinositol 3-kinase regulatory subunit beta [K02649]
* PIK3CA (101444276): phosphatidylinositol 4,5-bisphosphate 3-kinase catalytic subunit alpha isoform [K00922; EC 2.7.1.153]
* PIK3CD (101443761): phosphatidylinositol 4,5-bisphosphate 3-kinase catalytic subunit delta isoform isoform X1 [K00922; EC 2.7.1.153]
* PIK3CB (101426945): phosphatidylinositol 4,5-bisphosphate 3-kinase catalytic subunit beta isoform [K00922; EC 2.7.1.153]
* PDPK1 (101432391): 3-phosphoinositide-dependent protein kinase 1 isoform X1 [K06276; EC 2.7.11.1]
* AKT2 (101419022): RAC-beta serine/threonine-protein kinase isoform X1 [K04456; EC 2.7.11.1]
* AKT3 (101428799): RAC-gamma serine/threonine-protein kinase isoform X1 [K04456; EC 2.7.11.1]
* AKT1 (101445813): RAC-alpha serine/threonine-protein kinase [K04456; EC 2.7.11.1]
* MAP3K8 (101422236): mitogen-activated protein kinase kinase kinase 8 [K04415; EC 2.7.11.25]
* MAP3K14 (101428001): mitogen-activated protein kinase kinase kinase 14 [K04466; EC 2.7.11.25]
* GSK3B (101417330): glycogen synthase kinase-3 beta isoform X1 [K03083; EC 2.7.11.26]
* PDCD1 (101435928): programmed cell death protein 1 [K06744]
* CTLA4 (101415938): cytotoxic T-lymphocyte protein 4 isoform X1 [K06538]
* PTPN6 (101435353): tyrosine-protein phosphatase non-receptor type 6 [K05697; EC 3.1.3.48]
* PTPN11 (101435063): tyrosine-protein phosphatase non-receptor type 11 isoform X2 [K07293; EC 3.1.3.48]
* PPP2CB (101433564): serine/threonine-protein phosphatase 2A catalytic subunit beta isoform [K04382; EC 3.1.3.16]
* PPP2CA (101411009): serine/threonine-protein phosphatase 2A catalytic subunit alpha isoform [K04382; EC 3.1.3.16]
* PPP2R1B (101413382): serine/threonine-protein phosphatase 2A 65 kDa regulatory subunit A beta isoform isoform X4 [K03456]
* PPP2R1A (101410694): LOW QUALITY PROTEIN: serine/threonine-protein phosphatase 2A 65 kDa regulatory subunit A alpha isoform [K03456]
* PPP2R2C (101424579): protein phosphatase 2, regulatory subunit B, gamma isoform X1 [K04354]
* PPP2R2B (101444108): serine/threonine-protein phosphatase 2A 55 kDa regulatory subunit B beta isoform isoform X1 [K04354]
* PPP2R2D (101420251): serine/threonine-protein phosphatase 2A 55 kDa regulatory subunit B delta isoform [K04354]
* PPP2R2A (101416613): serine/threonine-protein phosphatase 2A 55 kDa regulatory subunit B alpha isoform isoform X3 [K04354]
* 101438696: serine/threonine-protein phosphatase 2A regulatory subunit B'' subunit beta-like isoform X1 [K11583]
* PPP2R3A (101420952): serine/threonine-protein phosphatase 2A regulatory subunit B'' subunit alpha isoform X1 [K11583]
* PPP2R3C (101430585): serine/threonine-protein phosphatase 2A regulatory subunit B'' subunit gamma isoform X1 [K11583]
* PPP2R5D (101425904): serine/threonine-protein phosphatase 2A 56 kDa regulatory subunit delta isoform [K11584]
* PPP2R5E (101411471): serine/threonine-protein phosphatase 2A 56 kDa regulatory subunit epsilon isoform [K11584]
* PPP2R5B (101437422): serine/threonine-protein phosphatase 2A 56 kDa regulatory subunit beta isoform [K11584]
* PPP2R5A (101440765): serine/threonine-protein phosphatase 2A 56 kDa regulatory subunit alpha isoform [K11584]
* PPP2R5C (101434268): serine/threonine-protein phosphatase 2A 56 kDa regulatory subunit gamma isoform [K11584]
* CBLB (101418752): E3 ubiquitin-protein ligase CBL-B isoform X2 [K22517; EC 2.3.2.27]
* IL2 (101413757): interleukin-2 precursor [K05429]
* IL4 (101420628): interleukin-4 [K05430]
* IL5 (101444845): interleukin-5 [K05428]
* IL10 (101417379): interleukin-10 precursor [K05443]
* IFNG (101422877): interferon gamma [K04687]
* CSF2 (101424799): granulocyte-macrophage colony-stimulating factor [K05427]
* TNF (101420445): tumor necrosis factor [K03156]
* CDK4 (101416305): cyclin-dependent kinase 4 [K02089; EC 2.7.11.22]

[Compounds on the reference map, across all species]
Calcium cation; Diacylglycerol; D-myo-Inositol 1,4,5-trisphosphate; Phosphatidylinositol-3,4,5-trisphosphate

[Related pathways]
* MAPK signaling pathway; Calcium signaling pathway; NF-kappa B signaling pathway; Ubiquitin mediated proteolysis; PI3K-Akt signaling pathway; Cell adhesion molecules; Regulation of actin cytoskeleton
